Organism: Rubritalea squalenifaciens DSM 18772. Proteins placed by automatic annotation (unreviewed entries).

Sub-pathway: N(2)-acetyl-L-ornithine from L-glutamate
Step 1 of 4: amino-acid N-acetyltransferase (EC 2.3.1.1); glutamate N-acetyltransferase (EC 2.3.1.35). Genes: argJ (SAMN02745181_2109, A0A1M6JFW6)
  L-glutamate + acetyl-CoA = N-acetyl-L-glutamate + CoA + H(+) [RHEA:24292]
  N(2)-acetyl-L-ornithine + L-glutamate = N-acetyl-L-glutamate + L-ornithine [RHEA:15349]
Step 2 of 4: acetylglutamate kinase (EC 2.7.2.8). Genes: argB (SAMN02745181_2159, A0A1M6KNH7)
  N-acetyl-L-glutamate + ATP = N-acetyl-L-glutamyl 5-phosphate + ADP [RHEA:14629]
Step 3 of 4: N-acetyl-gamma-glutamyl-phosphate reductase (EC 1.2.1.38). Genes: argC (SAMN02745181_2108, A0A1M6JFF7)
  N-acetyl-L-glutamate 5-semialdehyde + phosphate + NADP(+) = N-acetyl-L-glutamyl 5-phosphate + NADPH + H(+) [RHEA:21588]

Sub-pathway: carbamoyl phosphate from bicarbonate
Step 1 of 1: carbamoyl-phosphate synthase (glutamine-hydrolyzing) (EC 6.3.5.5). Genes: carA (SAMN02745181_1343, A0A1M6H2A1)
  hydrogencarbonate + L-glutamine + 2 ATP + H2O = carbamoyl phosphate + L-glutamate + 2 ADP + phosphate + 2 H(+) [RHEA:18633]
  L-glutamine + H2O = L-glutamate + NH4(+) [RHEA:15889]
Step 1 of 1: carbamoyl-phosphate synthase (glutamine-hydrolyzing) (EC 6.3.5.5); carbamoyl-phosphate synthase (ammonia) (EC 6.3.4.16). Genes: carB (SAMN02745181_0803, A0A1M6DPY0)
  hydrogencarbonate + L-glutamine + 2 ATP + H2O = carbamoyl phosphate + L-glutamate + 2 ADP + phosphate + 2 H(+) [RHEA:18633]
  hydrogencarbonate + NH4(+) + 2 ATP = carbamoyl phosphate + 2 ADP + phosphate + 2 H(+) [RHEA:18029]

Sub-pathway: L-arginine from L-ornithine and carbamoyl phosphate
Step 2 of 3: argininosuccinate synthase (EC 6.3.4.5). Genes: argG (SAMN02745181_2597, A0A1M6M426)
  L-citrulline + L-aspartate + ATP = 2-(N(omega)-L-arginino)succinate + AMP + diphosphate + H(+) [RHEA:10932]
Step 3 of 3: argininosuccinate lyase (EC 4.3.2.1). Genes: argH (SAMN02745181_3308, A0A1M6PV09)
  2-(N(omega)-L-arginino)succinate = fumarate + L-arginine [RHEA:24020]

Not placed at a step:
Other members. Genes: SAMN02745181_3129 (A0A1M6PAR6)

Pathway: L-arginine biosynthesis (amino-acid biosynthesis) in Rubritalea squalenifaciens DSM 18772.
